# Protein biosynthesis > translation initiation > Pre-Initiation Complex (PIC) module > eIF2 Met-tRNA binding factor activity > eIF2 Met-tRNA binding factor complex

Organism: Spirodela polyrhiza
Source: MapMan bin assignment (PLAZA 5.0)

Protein biosynthesis > translation initiation > Pre-Initiation Complex (PIC) module > eIF2 Met-tRNA binding factor activity > eIF2 Met-tRNA binding factor complex > component eIF2-alpha (1):
- Spipo18G0007600

Protein biosynthesis > translation initiation > Pre-Initiation Complex (PIC) module > eIF2 Met-tRNA binding factor activity > eIF2 Met-tRNA binding factor complex > component eIF2-beta (1):
Spipo1G0104300

Protein biosynthesis > translation initiation > Pre-Initiation Complex (PIC) module > eIF2 Met-tRNA binding factor activity > eIF2 Met-tRNA binding factor complex > component eIF2-gamma (2):
- Spipo5G0040100
- Spipo8G0021200

Identifier: 17.4.1.2.1
Parent bin: Protein biosynthesis > translation initiation > Pre-Initiation Complex (PIC) module > eIF2 Met-tRNA binding factor activity
Child terms with annotated genes: Protein biosynthesis > translation initiation > Pre-Initiation Complex (PIC) module > eIF2 Met-tRNA binding factor activity > eIF2 Met-tRNA binding factor complex > component eIF2-alpha (1); Protein biosynthesis > translation initiation > Pre-Initiation Complex (PIC) module > eIF2 Met-tRNA binding factor activity > eIF2 Met-tRNA binding factor complex > component eIF2-beta (1); Protein biosynthesis > translation initiation > Pre-Initiation Complex (PIC) module > eIF2 Met-tRNA binding factor activity > eIF2 Met-tRNA binding factor complex > component eIF2-gamma (2)
